Metabolic reprogramming in pancreatic cancer
Organism: Danio rerio. WikiPathways WP5220.
This pathway was inferred from Homo sapiens pathway WP5220.gpml (WP5220_r134560) with a 98.0% conversion rate.
Classified as: hexosamine biosynthetic pathway; pancreatic cancer pathway; altered lipid metabolic pathway; citric acid cycle pathway; pentose phosphate pathway; pancreatic cancer; altered citric acid cycle pathway

This pathway model displays the interactions between KRAS and TP53 mutations and pancreatic cancer cells. As a consequence of these mutations, the cell undergoes reprogramming of glucose, lipid and amino acid metabolism, thereby affecting the pentose phosphate pathway (PPP), hexosamine biosynthetic pathway (HBP) and the tricarboxylic acid (TCA) cycle. The pathway curation is largely based on Figure 2 of the review article by Wang et al. in 2021 (https://doi.org/10.1038/s41392-021-00659-4).

Interactions (the order is not curated; it follows the arrows of the diagram):
1. glucose leads to glucose (catalysed by slc2a1b; Rhea 60377)
2. glucose is converted to alpha-D-Glucose 6-phosphate (catalysed by hk2, hk1; Rhea 17826)
3. alpha-D-Glucose 6-phosphate + NADP+ [extracellular region] is converted to D-Ribulose 5-phosphate [extracellular region] + NADPH [extracellular region] (Rhea 13678)
4. alpha-D-Glucose 6-phosphate is converted to D-Fructose 6-phosphate (catalysed by gpia; Rhea 11817)
5. D-Ribulose 5-phosphate [extracellular region] is converted to D-Xylulose 5-phosphate [extracellular region] (catalysed by rpe [extracellular region]; Rhea 13678)
6. D-Ribulose 5-phosphate [extracellular region] is converted to D-Ribose 5-phosphate [extracellular region] (catalysed by rpia [extracellular region]; Rhea 14659)
7. D-Fructose 6-phosphate is converted to D-glucosamine 6-phosphate [extracellular region] (catalysed by gfpt1 [extracellular region]; Rhea 13238)
8. D-Fructose 6-phosphate is converted to D-Fructose 1,6-bisphosphate (catalysed by pfklb; Rhea 16110)
9. D-glucosamine 6-phosphate [extracellular region] is converted to AcGlcN6P [extracellular region] (catalysed by gnpnat1 [extracellular region]; Rhea 10293)
10. AcGlcN6P [extracellular region] is converted to AcGlcN1P [extracellular region] (catalysed by pgm3 [extracellular region]; Rhea 23806)
11. AcGlcN1P [extracellular region] is converted to UDP-GlcNAc [extracellular region] (catalysed by uap1 [extracellular region]; Rhea 13510)
12. D-Fructose 1,6-bisphosphate is converted to pyruvate (catalysed by pkma; dashed line)
13. pyruvate is converted to lactate (catalysed by ldha; Rhea 23446)
14. pyruvate is converted to S-acetyl-CoA [mitochondria] (catalysed by pdha1a:dldh:dlat:pdhb:pdhx complex; Rhea 28043)
15. lactate leads to lactate (catalysed by slc16a1b, slc16a4; Rhea 34988)
16. lactate is converted to pyruvate (catalysed by ldha; Rhea 23445)
17. lactate leads to lactate (catalysed by slc16a1b, slc16a4; Rhea 34989)
18. S-acetyl-CoA [mitochondria] is converted to citrate [mitochondria] (catalysed by cs [mitochondria]; Rhea 16846)
19. citrate [mitochondria] leads to citrate
20. citrate [mitochondria] is converted to Oxoglutaric acid [mitochondria] (dashed line)
21. citrate is converted to S-acetyl-CoA (catalysed by aclyb; Rhea 21162)
22. S-acetyl-CoA is converted to HMG-CoA (catalysed by HMGCS2; Rhea 10189)
23. S-acetyl-CoA is converted to fatty acids (catalysed by fasn; Rhea 14994)
24. HMG-CoA is converted to cholesterol (catalysed by hmgcrb)
25. cholesterol is converted to cholesterol esters [mitochondria] (catalysed by soat1; Rhea 17730)
26. Oxoglutaric acid [mitochondria] is converted to succinyl-CoA [mitochondria]
27. succinyl-CoA [mitochondria] is converted to Oxaloacetic acid [mitochondria] (dashed line)
28. Oxaloacetic acid [mitochondria] is converted to Aspartic acid [mitochondria] (catalysed by got2a [mitochondria]; Rhea 21826)
29. Oxaloacetic acid [mitochondria] is converted to citrate [mitochondria]
30. Aspartic acid [mitochondria] leads to Aspartic acid
31. Aspartic acid is converted to Oxaloacetic acid (catalysed by got1; Rhea 21825)
32. Oxaloacetic acid is converted to malates (catalysed by mdh1aa; Rhea 21434)
33. malates is converted to pyruvate (catalysed by CABZ01025780.1; Rhea 18254)
34. kras stimulates slc2a1b (PMID 34219130, 34766124, 32122374)
35. tp53 stimulates slc2a1b (PMID 34219130)
36. kras stimulates hk1 (PMID 34219130, 34766124, 32122374)
37. kras stimulates hk2 (PMID 34219130, 34766124, 32122374)
38. kras [extracellular region] stimulates rpe [extracellular region] (PMID 32122374)
39. kras [extracellular region] stimulates rpia [extracellular region] (PMID 32122374)
40. kras stimulates pfklb (PMID 34219130, 34766124, 32122374)
41. kras [extracellular region] stimulates gfpt1 [extracellular region] (PMID 34219130, 34766124, 32122374)
42. kras stimulates mdh1aa (PMID 32122374, 33117704)
43. kras stimulates CABZ01025780.1 (PMID 32122374, 33117704)
44. kras inhibits carm1 (PMID 32122374, 33117704)
45. carm1 inhibits mdh1aa
46. kras stimulates got1 (PMID 32122374, 33117704)
47. kras inhibits pdhx (PMID 32122374)
48. kras stimulates ldha (PMID 34766124, 32122374)
49. kras [mitochondria] inhibits glud1a [mitochondria] (PMID 32122374)
50. glutamate [mitochondria] is converted to Oxoglutaric acid [mitochondria] (catalysed by glud1a [mitochondria]; Rhea 15134)
51. tp53 [mitochondria] stimulates gls2b [mitochondria] (PMID 33117704)
52. tp53 stimulates soat1 (PMID 34766124)
53. kras stimulates slc7a5 (PMID 33117704)
54. kras stimulates slc1a5 (PMID 32122374, 33117704)
55. glutamine leads to glutamine (catalysed by slc1a5; Rhea 68237)
56. glutamine is converted to glutamate [mitochondria] (catalysed by gls2b [mitochondria]; Rhea 15890)
57. glutamate [mitochondria] is converted to Oxoglutaric acid [mitochondria] + NEAA [mitochondria] (catalysed by GPT (si:ch211-217a12.1) [mitochondria]; Rhea 19455)
58. BCAA leads to BCAA (catalysed by slc43a1b, slc7a5; Rhea 29704)
59. BCAA leads to BCAA [mitochondria]
60. BCAA [mitochondria] + Oxoglutaric acid [mitochondria] is converted to BCKA [mitochondria] + glutamate [mitochondria] (catalysed by bcat2 [mitochondria]; Reactome R-HSA-70724)
61. BCKA [mitochondria] is converted to succinyl-CoA [mitochondria] (catalysed by bckdha [mitochondria])
62. LDL leads to fatty acids (catalysed by si:dkey-258f14.7)
63. LDL leads to cholesterol (catalysed by si:dkey-258f14.7)

Genes and proteins (41): pfklb, mdh1aa, carm1, hk2, soat1, si:ch211-217a12.1, slc16a4, slc43a1b, pgm3, kras, hk1, gfpt1, pkma, slc2a1b, ldha, cs, aclyb, gls2b, got1, pdha1a, bckdha, glud1a, dld, CABZ01025780.1, rpia, gnpnat1, slc16a1b, got2a, hmgcrb, fasn, uap1, dlat, pdhb, slc1a5, si:dkey-258f14.7, rpe, gpia, bcat2, tp53, slc7a5, pdhx

Metabolites: D-Ribulose 5-phosphate (CHEBI:17363), cholesterol esters (CHEBI:17002), BCKA (CHEBI:191197), D-Ribose 5-phosphate (CHEBI:17797), NADPH (CHEBI:16474), lactate (CHEBI:24996), NEAA (Wikidata Q9150056), D-Fructose 1,6-bisphosphate (CHEBI:16905), UDP-GlcNAc (CHEBI:16264), glucose (CHEBI:17234), fatty acids (CHEBI:35366), Aspartic acid (CHEBI:22660), NADP+ (CHEBI:18009), D-Xylulose 5-phosphate (CHEBI:16332), D-Fructose 6-phosphate (CHEBI:15946), LDL (CHEBI:39026), citrate (CHEBI:133748), S-acetyl-CoA (CHEBI:15351), Oxaloacetic acid (CHEBI:30744), AcGlcN1P (CHEBI:7125), BCAA (CHEBI:22918), cholesterol (CHEBI:16113), glutamine (CHEBI:28300), glutamate (CHEBI:14321), Oxoglutaric acid (CHEBI:30915), D-glucosamine 6-phosphate (CHEBI:58725), pyruvate (CHEBI:15361), succinyl-CoA (CHEBI:15380), malates (CHEBI:25115), HMG-CoA (CHEBI:15467), AcGlcN6P (CHEBI:15784), alpha-D-Glucose 6-phosphate (CHEBI:17665)

Diagram labels: PANCREATIC CANCER CELL; Legend; Mutated KRAS / p53; Pentose phosphate pathway; Oxidative; Nonoxidative; Hexosamine biosynthetic pathway; MITOCHONDRIA; TCA cycle
Notes on components:
- BCKA: Branched-chain keto acid (BCKA)
- pfklb: ATP-dependent 6-phosphofructokinase, liver type
- mdh1aa: Malate dehydrogenase, cytoplasmic
- carm1: Histone-arginine methyltransferase CARM1
- soat1: Sterol O-acyltransferase 1
- GPT (si:ch211-217a12.1): Alanine aminotransferase 1
- NEAA: Full name: Non-Essential Amino Acids
- UDP-GlcNAc: Full name: UDP-N-acetyl-D-glucosamine
- slc16a4: Monocarboxylate transporter 5
- slc43a1b: Large neutral amino acids transporter small subunit 3
- pgm3: Phosphoacetylglucosamine mutase
- HMGCS2: Hydroxymethylglutaryl-CoA synthase, mitochondrial
- gfpt1: Glutamine-fructose-6-phosphate aminotransferase [isomerizing] 1
- pkma: Pyruvate kinase PKM
- slc2a1b: Solute carrier family 2, facilitated glucose transporter member 1
- ldha: L-lactate dehydrogenase A chain
- cs: Citrate synthase, mitochondrial
- AcGlcN1P: Full name: N-Acetyl-D-glucosamine 1-phosphate
- BCAA: Branched chain amino acids (Leu, Ile, Val)
- aclyb: ATP-citrate synthase
- gls2b: Glutaminase liver isoform, mitochondrial
- got1: Aspartate aminotransferase, cytoplasmic
- pdha1a: Pyruvate dehydrogenase E1 component subunit alpha, somatic form, mitochondrial
- bckdha: 2-oxoisovalerate dehydrogenase subunit alpha, mitochondrial
- glud1a: Glutamate dehydrogenase 1, mitochondrial
- dldh: Dihydrolipoyl dehydrogenase, mitochondrial
- CABZ01025780.1: NADP-dependent malic enzyme
- rpia: Ribose-5-phosphate isomerase
- gnpnat1: Glucosamine 6-phosphate N-acetyltransferase
- slc16a1b: Monocarboxylate transporter 1
- got2a: Aspartate aminotransferase, mitochondrial
- hmgcrb: 3-hydroxy-3-methylglutaryl-coenzyme A reductase
- fasn: Fatty acid synthase
- uap1: UDP-N-acetylhexosamine pyrophosphorylase
- dlat: Dihydrolipoyllysine-residue acetyltransferase component of pyruvate dehydrogenase complex, mitochondrial
- pdhb: Pyruvate dehydrogenase E1 component subunit beta, mitochondrial
- slc1a5: Neutral amino acid transporter B(0)
- si:dkey-258f14.7: Low-density lipoprotein receptor
- rpe: Ribulose-phosphate 3-epimerase
- gpia: Glucose-6-phosphate isomerase
- bcat2: Branched-chain-amino-acid aminotransferase, mitochondrial
- AcGlcN6P: Full name: N-acetyl-D-glucosamine 6-phosphate
- slc7a5: Large neutral amino acids transporter small subunit 1
- pdhx: Pyruvate dehydrogenase protein X component, mitochondrial
References:
- Wang S et al. (2021) The molecular biology of pancreatic adenocarcinoma: translational challenges and clinical perspectives. Signal Transduct Target Ther. PMID 34219130
- Qin C et al. (2020) Metabolism of pancreatic cancer: paving the way to better anticancer strategies. Mol Cancer. PMID 32122374
- Xu R et al. (2020) Reprogramming of Amino Acid Metabolism in Pancreatic Cancer: Recent Advances and Therapeutic Strategies. Front Oncol. PMID 33117704
- Suzuki T et al. (2020) The biological role of metabolic reprogramming in pancreatic cancer. MedComm (2020). PMID 34766124